Transport, Inner Membrane in Aquabacterium parvum B6
Subsystem of EMBL GEMs Aquabacterium parvum B6, a genome-scale metabolic model of Aquabacterium parvum B6. It holds 111 reactions and 38 genes.
The model file names no subsystems; reactions are grouped by the subsystem or pathway that their identifiers have in BiGG, VMH, KEGG or MetaCyc, so a group may be only a fragment of its pathway.

1. 2-Acyl-sn-glycero-3-phosphatidate (n-C12:0) transporter via facilitated diffusion (periplasm)
   2-dodecanoyl-sn-glycerol 3-phosphate [periplasm] -> 2-dodecanoyl-sn-glycerol 3-phosphate [cytosol]
   Genes: WP_058088786.1

2. 2-Acyl-sn-glycero-3-phosphatidate (n-C14:0) transporter via facilitated diffusion (periplasm)
   2-tetradecanoyl-sn-glycerol 3-phosphate [periplasm] -> 2-tetradecanoyl-sn-glycerol 3-phosphate [cytosol]
   Genes: WP_058088786.1

3. 2-Acyl-sn-glycero-3-phosphatidate (n-C14:1) transporter via facilitated diffusion (periplasm)
   2-tetradec-7-enoyl-sn-glycerol 3-phosphate [periplasm] -> 2-tetradec-7-enoyl-sn-glycerol 3-phosphate [cytosol]
   Genes: WP_058088786.1

4. 2-Acyl-sn-glycero-3-phosphatidate (n-C16:0) transporter via facilitated diffusion (periplasm)
   2-hexadecanoyl-sn-glycerol 3-phosphate [periplasm] -> 2-hexadecanoyl-sn-glycerol 3-phosphate [cytosol]
   Genes: WP_058088786.1

5. 2-Acyl-sn-glycero-3-phosphatidate (n-C16:1) transporter via facilitated diffusion (periplasm)
   2-hexadec-9-enoyl-sn-glycerol 3-phosphate [periplasm] -> 2-hexadec-9-enoyl-sn-glycerol 3-phosphate [cytosol]
   Genes: WP_058088786.1

6. 2-Acyl-sn-glycero-3-phosphatidate (n-C18:0) transporter via facilitated diffusion (periplasm)
   2-octadecanoyl-sn-glycerol 3-phosphate [periplasm] -> 2-octadecanoyl-sn-glycerol 3-phosphate [cytosol]
   Genes: WP_058088786.1

7. 2-Acyl-sn-glycero-3-phosphatidate (n-C18:1) transporter via facilitated diffusion (periplasm)
   2-octadec-11-enoyl-sn-glycerol 3-phosphate [periplasm] -> 2-octadec-11-enoyl-sn-glycerol 3-phosphate [cytosol]
   Genes: WP_058088786.1

8. 2-Acyl-sn-glycero-3-phosphoethanolamine (n-C12:0) transporter via facilitated diffusion (periplasm)
   2-Acyl-sn-glycero-3-phosphoethanolamine (n-C12:0) [periplasm] -> 2-Acyl-sn-glycero-3-phosphoethanolamine (n-C12:0) [cytosol]
   Genes: WP_058088786.1

9. 2-Acyl-sn-glycero-3-phosphoethanolamine (n-C14:0) transporter via facilitated diffusion (periplasm)
   2-Acyl-sn-glycero-3-phosphoethanolamine (n-C14:0) [periplasm] -> 2-Acyl-sn-glycero-3-phosphoethanolamine (n-C14:0) [cytosol]
   Genes: WP_058088786.1

10. 2-Acyl-sn-glycero-3-phosphoethanolamine (n-C14:1) transporter via facilitated diffusion (periplasm)
   2-Acyl-sn-glycero-3-phosphoethanolamine (n-C14:1) [periplasm] -> 2-Acyl-sn-glycero-3-phosphoethanolamine (n-C14:1) [cytosol]
   Genes: WP_058088786.1

11. 2-Acyl-sn-glycero-3-phosphoethanolamine (n-C16:0) transporter via facilitated diffusion (periplasm)
   2-Acyl-sn-glycero-3-phosphoethanolamine (n-C16:0) [periplasm] -> 2-Acyl-sn-glycero-3-phosphoethanolamine (n-C16:0) [cytosol]
   Genes: WP_058088786.1

12. 2-Acyl-sn-glycero-3-phosphoethanolamine (n-C16:1) transporter via facilitated diffusion (periplasm)
   2-Acyl-sn-glycero-3-phosphoethanolamine (n-C16:1) [periplasm] -> 2-Acyl-sn-glycero-3-phosphoethanolamine (n-C16:1) [cytosol]
   Genes: WP_058088786.1

13. 2-Acyl-sn-glycero-3-phosphoethanolamine (n-C18:0) transporter via facilitated diffusion (periplasm)
   2-Acyl-sn-glycero-3-phosphoethanolamine (n-C18:0) [periplasm] -> 2-Acyl-sn-glycero-3-phosphoethanolamine (n-C18:0) [cytosol]
   Genes: WP_058088786.1

14. 2-Acyl-sn-glycero-3-phosphoethanolamine (n-C18:1) transporter via facilitated diffusion (periplasm)
   2-Acyl-sn-glycero-3-phosphoethanolamine (n-C18:1) [periplasm] -> 2-Acyl-sn-glycero-3-phosphoethanolamine (n-C18:1) [cytosol]
   Genes: WP_058088786.1

15. 2-Acyl-sn-glycero-3-phosphoglycerol (n-C12:0) transporter via facilitated diffusion (periplasm)
   2-Acyl-sn-glycero-3-phosphoglycerol (n-C12:0) [periplasm] -> 2-Acyl-sn-glycero-3-phosphoglycerol (n-C12:0) [cytosol]
   Genes: WP_058088786.1

16. 2-Acyl-sn-glycero-3-phosphoglycerol (n-C14:0) transporter via facilitated diffusion (periplasm)
   2-Acyl-sn-glycero-3-phosphoglycerol (n-C14:0) [periplasm] -> 2-Acyl-sn-glycero-3-phosphoglycerol (n-C14:0) [cytosol]
   Genes: WP_058088786.1

17. 2-Acyl-sn-glycero-3-phosphoglycerol (n-C14:1) transporter via facilitated diffusion (periplasm)
   2-Acyl-sn-glycero-3-phosphoglycerol (n-C14:1) [periplasm] -> 2-Acyl-sn-glycero-3-phosphoglycerol (n-C14:1) [cytosol]
   Genes: WP_058088786.1

18. 2-Acyl-sn-glycero-3-phosphoglycerol (n-C16:0) transporter via facilitated diffusion (periplasm)
   2-Acyl-sn-glycero-3-phosphoglycerol (n-C16:0) [periplasm] -> 2-Acyl-sn-glycero-3-phosphoglycerol (n-C16:0) [cytosol]
   Genes: WP_058088786.1

19. 2-Acyl-sn-glycero-3-phosphoglycerol (n-C16:1) transporter via facilitated diffusion (periplasm)
   2-Acyl-sn-glycero-3-phosphoglycerol (n-C16:1) [periplasm] -> 2-Acyl-sn-glycero-3-phosphoglycerol (n-C16:1) [cytosol]
   Genes: WP_058088786.1

20. 2-Acyl-sn-glycero-3-phosphoglycerol (n-C18:0) transporter via facilitated diffusion (periplasm)
   2-Acyl-sn-glycero-3-phosphoglycerol (n-C18:0) [periplasm] -> 2-Acyl-sn-glycero-3-phosphoglycerol (n-C18:0) [cytosol]
   Genes: WP_058088786.1

21. 2-Acyl-sn-glycero-3-phosphoglycerol (n-C18:1) transporter via facilitated diffusion (periplasm)
   2-Acyl-sn-glycero-3-phosphoglycerol (n-C18:1) [periplasm] -> 2-Acyl-sn-glycero-3-phosphoglycerol (n-C18:1) [cytosol]
   Genes: WP_058088786.1

22. Acetate reversible transport via proton symport (periplasm)
   Acetate [periplasm] + H+ [periplasm] <-> Acetate [cytosol] + H+ [cytosol]
   Genes: WP_083506155.1

23. Na+/Acetate symport (periplasm)
   Acetate [periplasm] + Sodium [periplasm] <-> Acetate [cytosol] + Sodium [cytosol]
   Genes: WP_058087906.1

24. Arsenite transporter via sodium antiport (periplasm)
   Arsenite [cytosol] + Sodium [periplasm] -> Sodium [cytosol] + Arsenite [periplasm]

25. Arsenate reversible transport via symport (periplasm)
   H+ [periplasm] + Arsenate [periplasm] <-> Arsenate [cytosol] + H+ [cytosol]
   Genes: WP_058086840.1

26. Aspartate transport via proton symport (2 H) (periplasm)
   L-Aspartate [periplasm] + 2 H+ [periplasm] -> L-Aspartate [cytosol] + 2 H+ [cytosol]
   Genes: WP_083506155.1

27. Butanesulfonate transport via ABC system (periplasm)
   ATP [cytosol] + H2O [cytosol] + Butanesulfonate [periplasm] -> ADP [cytosol] + Butanesulfonate [cytosol] + H+ [cytosol] + Phosphate [cytosol]
   Genes: WP_058087440.1 and WP_058087755.1 and WP_058088297.1

28. Benzoate transport in via proton symport (periplasm)
   H+ [periplasm] + Benzoate [periplasm] -> H+ [cytosol] + Benzoate [cytosol]
   Genes: WP_083506155.1

29. CO2 transporter via diffusion (periplasm)
   CO2 [periplasm] <-> CO2 [cytosol]
   Genes: none (spontaneous)

30. L-carnitine outward transport (H+ antiport)
   L-Carnitine [periplasm] + H+ [periplasm] <-> L-Carnitine [cytosol] + H+ [cytosol]
   Genes: WP_083506311.1

31. Chromate transport via ABC system (periplasm)
   ATP [cytosol] + H2O [cytosol] + Chromate [periplasm] -> ADP [cytosol] + H+ [cytosol] + Phosphate [cytosol] + Chromate [cytosol]
   Genes: WP_058086702.1 and WP_058086703.1 and WP_083505833.1 and WP_083505841.1

32. D-alanine transport in via proton symport (periplasm)
   D-Alanine [periplasm] + H+ [periplasm] -> D-Alanine [cytosol] + H+ [cytosol]

33. Ethanol reversible transport via diffusion (periplasm)
   Ethanol [periplasm] <-> Ethanol [cytosol]
   Genes: none (spontaneous)

34. Fatty-acid--CoA ligase (isobutanoate transport via vectoral Co-A coupling)
   ATP [cytosol] + CoA [cytosol] + H+ [periplasm] + Isobutyrate [periplasm] -> AMP [cytosol] + H+ [cytosol] + Diphosphate [cytosol] + Isobutyryl-CoA [cytosol]

35. Iron (III) transport via ABC system (GTP) (periplasm)
   GTP [cytosol] + H2O [cytosol] + Fe3+ [periplasm] -> Fe3+ [cytosol] + GDP [cytosol] + H+ [cytosol] + Phosphate [cytosol]
   Genes: WP_083505737.1

36. Enterochelin transport (secretion)
   Enterochelin [cytosol] + H+ [periplasm] -> H+ [cytosol] + Enterochelin [periplasm]

37. Formamide transport
   Formamide [cytosol] <-> Formamide [periplasm]

38. Fumarate transport via proton symport (2 H) (periplasm)
   Fumarate [periplasm] + 2 H+ [periplasm] -> Fumarate [cytosol] + 2 H+ [cytosol]
   Genes: WP_083506155.1

39. Sn-glycerol-3-phosphoethanolamine transport via ABC system (periplasm)
   ATP [cytosol] + H2O [cytosol] + Sn-Glycero-3-phosphoethanolamine [periplasm] -> ADP [cytosol] + Sn-Glycero-3-phosphoethanolamine [cytosol] + H+ [cytosol] + Phosphate [cytosol]

40. Sn-glycerol-3-phosphoglycerol transport via ABC system (periplasm)
   ATP [cytosol] + H2O [cytosol] + Glycerophosphoglycerol [periplasm] -> ADP [cytosol] + Glycerophosphoglycerol [cytosol] + H+ [cytosol] + Phosphate [cytosol]

41. D-glucuronate transport via proton symport, reversible (periplasm)
   D-Glucuronate [periplasm] + H+ [periplasm] <-> D-Glucuronate [cytosol] + H+ [cytosol]

42. Sn-Glycerol 3-phosphate transport via ABC system (periplasm), EC 3.6.3.20
   ATP [cytosol] + H2O [cytosol] + Glycerol 3-phosphate [periplasm] -> ADP [cytosol] + Glycerol 3-phosphate [cytosol] + H+ [cytosol] + Phosphate [cytosol]

43. Glycolate transport via proton symport, reversible (periplasm)
   Glycolate [periplasm] + H+ [periplasm] <-> Glycolate [cytosol] + H+ [cytosol]

44. Glycolate transport via sodium symport (periplasm)
   Glycolate [periplasm] + Sodium [periplasm] -> Glycolate [cytosol] + Sodium [cytosol]
   Genes: WP_058087906.1

45. Glycerol transport via channel (periplasm)
   Glycerol [cytosol] <-> Glycerol [periplasm]
   Genes: none (spontaneous)

46. Guanine transport via diffusion (periplasm)
   Guanine [periplasm] <-> Guanine [cytosol]

47. H2O transport via diffusion (periplasm)
   H2O [periplasm] <-> H2O [cytosol]
   Genes: WP_058088365.1 (can also be spontaneous)

48. L-isoleucine transport via ABC system (periplasm)
   ATP [cytosol] + H2O [cytosol] + L-Isoleucine [periplasm] -> ADP [cytosol] + H+ [cytosol] + L-Isoleucine [cytosol] + Phosphate [cytosol]
   Genes: WP_058086401.1 and WP_058086402.1 and WP_058086455.1 and WP_058087798.1 and WP_083505779.1

49. KDO(2)-lipid IV A transport via ABC system (periplasm)
   ATP [cytosol] + H2O [cytosol] + KDO(2)-lipid IV(A) [cytosol] -> ADP [cytosol] + H+ [cytosol] + Phosphate [cytosol] + KDO(2)-lipid IV(A) [periplasm]
   Genes: WP_058088208.1 or WP_058089403.1

50. L-leucine transport via ABC system (periplasm)
   ATP [cytosol] + H2O [cytosol] + L-Leucine [periplasm] -> ADP [cytosol] + H+ [cytosol] + L-Leucine [cytosol] + Phosphate [cytosol]
   Genes: WP_058086401.1 and WP_058086402.1 and WP_058086455.1 and WP_058087798.1 and WP_083505779.1

51. Malate transport via proton symport (2 H) (periplasm)
   2 H+ [periplasm] + L-Malate [periplasm] -> 2 H+ [cytosol] + L-Malate [cytosol]
   Genes: WP_083506155.1

52. Methanol reversible transport via diffusion (periplasm)
   Methanol [periplasm] <-> Methanol [cytosol]
   Genes: none (spontaneous)

53. Manganese (Mn+2) transport in via proton symport (periplasm)
   H+ [periplasm] + Mn2+ [periplasm] -> H+ [cytosol] + Mn2+ [cytosol]

54. Methanesulfonate transport via ABC system (periplasm)
   ATP [cytosol] + H2O [cytosol] + Methanesulfonate [periplasm] -> ADP [cytosol] + H+ [cytosol] + Methanesulfonate [cytosol] + Phosphate [cytosol]
   Genes: WP_058087440.1 and WP_058087755.1 and WP_058088297.1

55. Nitrate transport via ABC system (periplasm), EC 3.6.3.26
   ATP [cytosol] + H2O [cytosol] + Nitrate [periplasm] -> ADP [cytosol] + H+ [cytosol] + Nitrate [cytosol] + Phosphate [cytosol]
   Genes: WP_058089268.1 and WP_058089270.1

56. Nitrate transport in via proton symport (periplasm)
   H+ [periplasm] + Nitrate [periplasm] -> H+ [cytosol] + Nitrate [cytosol]
   Genes: WP_058089292.1

57. Oxaloacetate transport via proton symport 2 H  periplasm
   2 H+ [periplasm] + Oxaloacetate [periplasm] -> 2 H+ [cytosol] + Oxaloacetate [cytosol]
   Genes: WP_083506155.1

58. Orotate transport via proton symport (2 H) (periplasm)
   2 H+ [periplasm] + Orotate [periplasm] -> 2 H+ [cytosol] + Orotate [cytosol]
   Genes: WP_083506155.1

59. Oxalate:Formate antiporter (periplasm)
   Formate [cytosol] + Oxalate [periplasm] <-> Oxalate [cytosol] + Formate [periplasm]
   Genes: WP_058087263.1

60. Phosphatidate transport via ABC system (n-C12:0, periplasm)
   ATP [cytosol] + H2O [cytosol] + 1,2-didodecanoyl-sn-glycerol 3-phosphate [cytosol] -> ADP [cytosol] + H+ [cytosol] + Phosphate [cytosol] + 1,2-didodecanoyl-sn-glycerol 3-phosphate [periplasm]
   Genes: WP_058088208.1 or WP_058089403.1

61. Phosphatidate transport via ABC system (n-C14:0, periplasm)
   ATP [cytosol] + H2O [cytosol] + 1,2-ditetradecanoyl-sn-glycerol 3-phosphate [cytosol] -> ADP [cytosol] + H+ [cytosol] + Phosphate [cytosol] + 1,2-ditetradecanoyl-sn-glycerol 3-phosphate [periplasm]
   Genes: WP_058088208.1 or WP_058089403.1

62. Phosphatidate transport via ABC system (n-C14:1, periplasm)
   ATP [cytosol] + H2O [cytosol] + 1,2-ditetradec-7-enoyl-sn-glycerol 3-phosphate [cytosol] -> ADP [cytosol] + H+ [cytosol] + Phosphate [cytosol] + 1,2-ditetradec-7-enoyl-sn-glycerol 3-phosphate [periplasm]
   Genes: WP_058088208.1 or WP_058089403.1

63. Phosphatidate transport via ABC system (n-C16:0, periplasm)
   ATP [cytosol] + H2O [cytosol] + 1,2-dihexadecanoyl-sn-glycerol 3-phosphate [cytosol] -> ADP [cytosol] + H+ [cytosol] + Phosphate [cytosol] + 1,2-dihexadecanoyl-sn-glycerol 3-phosphate [periplasm]
   Genes: WP_058088208.1 or WP_058089403.1

64. Phosphatidate transport via ABC system (n-C16:1, periplasm)
   ATP [cytosol] + H2O [cytosol] + 1,2-dihexadec-9-enoyl-sn-glycerol 3-phosphate [cytosol] -> ADP [cytosol] + H+ [cytosol] + Phosphate [cytosol] + 1,2-dihexadec-9-enoyl-sn-glycerol 3-phosphate [periplasm]
   Genes: WP_058088208.1 or WP_058089403.1

65. Phosphatidate transport via ABC system (n-C18:0, periplasm)
   ATP [cytosol] + H2O [cytosol] + 1,2-dioctadecanoyl-sn-glycerol 3-phosphate [cytosol] -> ADP [cytosol] + H+ [cytosol] + Phosphate [cytosol] + 1,2-dioctadecanoyl-sn-glycerol 3-phosphate [periplasm]
   Genes: WP_058088208.1 or WP_058089403.1

66. Phosphatidate transport via ABC system (n-C18:1, periplasm)
   ATP [cytosol] + H2O [cytosol] + 1,2-dioctadec-11-enoyl-sn-glycerol 3-phosphate [cytosol] -> ADP [cytosol] + H+ [cytosol] + Phosphate [cytosol] + 1,2-dioctadec-11-enoyl-sn-glycerol 3-phosphate [periplasm]
   Genes: WP_058088208.1 or WP_058089403.1

67. Phosphatidylethanolamine transport via ABC system (n-C12:0, periplasm)
   ATP [cytosol] + H2O [cytosol] + Phosphatidylethanolamine (didodecanoyl, n-C12:0) [cytosol] -> ADP [cytosol] + H+ [cytosol] + Phosphate [cytosol] + Phosphatidylethanolamine (didodecanoyl, n-C12:0) [periplasm]
   Genes: WP_058088208.1 or WP_058089403.1

68. Phosphatidylethanolamine transport via ABC system (n-C14:0, periplasm)
   ATP [cytosol] + H2O [cytosol] + Phosphatidylethanolamine (ditetradecanoyl, n-C14:0) [cytosol] -> ADP [cytosol] + H+ [cytosol] + Phosphate [cytosol] + Phosphatidylethanolamine (ditetradecanoyl, n-C14:0) [periplasm]
   Genes: WP_058088208.1 or WP_058089403.1

69. Phosphatidylethanolamine transport via ABC system (n-C14:1, periplasm)
   ATP [cytosol] + H2O [cytosol] + Phosphatidylethanolamine (ditetradec-7-enoyl, n-C14:1) [cytosol] -> ADP [cytosol] + H+ [cytosol] + Phosphate [cytosol] + Phosphatidylethanolamine (ditetradec-7-enoyl, n-C14:1) [periplasm]
   Genes: WP_058088208.1 or WP_058089403.1

70. Phosphatidylethanolamine transport via ABC system (n-C16:0, periplasm)
   ATP [cytosol] + H2O [cytosol] + Phosphatidylethanolamine (dihexadecanoyl, n-C16:0) [cytosol] -> ADP [cytosol] + H+ [cytosol] + Phosphate [cytosol] + Phosphatidylethanolamine (dihexadecanoyl, n-C16:0) [periplasm]
   Genes: WP_058088208.1 or WP_058089403.1

71. Phosphatidylethanolamine transport via ABC system (n-C16:1, periplasm)
   ATP [cytosol] + H2O [cytosol] + Phosphatidylethanolamine (dihexadec-9enoyl, n-C16:1) [cytosol] -> ADP [cytosol] + H+ [cytosol] + Phosphate [cytosol] + Phosphatidylethanolamine (dihexadec-9enoyl, n-C16:1) [periplasm]
   Genes: WP_058088208.1 or WP_058089403.1

72. Phosphatidylethanolamine transport via ABC system (n-C18:0, periplasm)
   ATP [cytosol] + H2O [cytosol] + Phosphatidylethanolamine (dioctadecanoyl, n-C18:0) [cytosol] -> ADP [cytosol] + H+ [cytosol] + Phosphate [cytosol] + Phosphatidylethanolamine (dioctadecanoyl, n-C18:0) [periplasm]
   Genes: WP_058088208.1 or WP_058089403.1

73. Phosphatidylethanolamine transport via ABC system (n-C18:1, periplasm)
   ATP [cytosol] + H2O [cytosol] + Phosphatidylethanolamine (dioctadec-11-enoyl, n-C18:1) [cytosol] -> ADP [cytosol] + H+ [cytosol] + Phosphate [cytosol] + Phosphatidylethanolamine (dioctadec-11-enoyl, n-C18:1) [periplasm]
   Genes: WP_058088208.1 or WP_058089403.1

74. Phosphatidylglycerol transport via ABC system (n-C12:0, periplasm)
   ATP [cytosol] + H2O [cytosol] + Phosphatidylglycerol (didodecanoyl, n-C12:0) [cytosol] -> ADP [cytosol] + H+ [cytosol] + Phosphate [cytosol] + Phosphatidylglycerol (didodecanoyl, n-C12:0) [periplasm]
   Genes: WP_058088208.1 or WP_058089403.1

75. Phosphatidylglycerol transport via ABC system (n-C14:0, periplasm)
   ATP [cytosol] + H2O [cytosol] + Phosphatidylglycerol (ditetradecanoyl, n-C14:0) [cytosol] -> ADP [cytosol] + H+ [cytosol] + Phosphate [cytosol] + Phosphatidylglycerol (ditetradecanoyl, n-C14:0) [periplasm]
   Genes: WP_058088208.1 or WP_058089403.1

76. Phosphatidylglycerol transport via ABC system (n-C14:1, periplasm)
   ATP [cytosol] + H2O [cytosol] + Phosphatidylglycerol (ditetradec-7-enoyl, n-C14:1) [cytosol] -> ADP [cytosol] + H+ [cytosol] + Phosphate [cytosol] + Phosphatidylglycerol (ditetradec-7-enoyl, n-C14:1) [periplasm]
   Genes: WP_058088208.1 or WP_058089403.1

77. Phosphatidylglycerol transport via ABC system (n-C16:0, periplasm)
   ATP [cytosol] + H2O [cytosol] + Phosphatidylglycerol (dihexadecanoyl, n-C16:0) [cytosol] -> ADP [cytosol] + H+ [cytosol] + Phosphate [cytosol] + Phosphatidylglycerol (dihexadecanoyl, n-C16:0) [periplasm]
   Genes: WP_058088208.1 or WP_058089403.1

78. Phosphatidylglycerol transport via ABC system (n-C16:1, periplasm)
   ATP [cytosol] + H2O [cytosol] + Phosphatidylglycerol (dihexadec-9-enoyl, n-C16:1) [cytosol] -> ADP [cytosol] + H+ [cytosol] + Phosphate [cytosol] + Phosphatidylglycerol (dihexadec-9-enoyl, n-C16:1) [periplasm]
   Genes: WP_058088208.1 or WP_058089403.1

79. Phosphatidylglycerol transport via ABC system (n-C18:0, periplasm)
   ATP [cytosol] + H2O [cytosol] + Phosphatidylglycerol (dioctadecanoyl, n-C18:0) [cytosol] -> ADP [cytosol] + H+ [cytosol] + Phosphate [cytosol] + Phosphatidylglycerol (dioctadecanoyl, n-C18:0) [periplasm]
   Genes: WP_058088208.1 or WP_058089403.1

80. Phosphatidylglycerol transport via ABC system (n-C18:1, periplasm)
   ATP [cytosol] + H2O [cytosol] + Phosphatidylglycerol (dioctadec-11-enoyl, n-C18:1) [cytosol] -> ADP [cytosol] + H+ [cytosol] + Phosphate [cytosol] + Phosphatidylglycerol (dioctadec-11-enoyl, n-C18:1) [periplasm]
   Genes: WP_058088208.1 or WP_058089403.1

81. Phosphatidylglycerophosphate transport via ABC system (n-C12:0, periplasm)
   ATP [cytosol] + H2O [cytosol] + Phosphatidylglycerophosphate (didodecanoyl, n-C12:0) [cytosol] -> ADP [cytosol] + H+ [cytosol] + Phosphate [cytosol] + Phosphatidylglycerophosphate (didodecanoyl, n-C12:0) [periplasm]
   Genes: WP_058088208.1 or WP_058089403.1

82. Phosphatidylglycerophosphate transport via ABC system (n-C14:0, periplasm)
   ATP [cytosol] + H2O [cytosol] + Phosphatidylglycerophosphate (ditetradecanoyl, n-C14:0) [cytosol] -> ADP [cytosol] + H+ [cytosol] + Phosphate [cytosol] + Phosphatidylglycerophosphate (ditetradecanoyl, n-C14:0) [periplasm]
   Genes: WP_058088208.1 or WP_058089403.1

83. Phosphatidylglycerophosphate transport via ABC system (n-C14:1, periplasm)
   ATP [cytosol] + H2O [cytosol] + Phosphatidylglycerophosphate (ditetradec-7-enoyl, n-C14:1) [cytosol] -> ADP [cytosol] + H+ [cytosol] + Phosphate [cytosol] + Phosphatidylglycerophosphate (ditetradec-7-enoyl, n-C14:1) [periplasm]
   Genes: WP_058088208.1 or WP_058089403.1

84. Phosphatidylglycerophosphate transport via ABC system (n-C16:0, periplasm)
   ATP [cytosol] + H2O [cytosol] + Phosphatidylglycerophosphate (dihexadecanoyl, n-C16:0) [cytosol] -> ADP [cytosol] + H+ [cytosol] + Phosphate [cytosol] + Phosphatidylglycerophosphate (dihexadecanoyl, n-C16:0) [periplasm]
   Genes: WP_058088208.1 or WP_058089403.1

85. Phosphatidylglycerophosphate transport via ABC system (n-C16:1, periplasm)
   ATP [cytosol] + H2O [cytosol] + Phosphatidylglycerophosphate (dihexadec-9-enoyl, n-C16:1) [cytosol] -> ADP [cytosol] + H+ [cytosol] + Phosphate [cytosol] + Phosphatidylglycerophosphate (dihexadec-9-enoyl, n-C16:1) [periplasm]
   Genes: WP_058088208.1 or WP_058089403.1

86. Phosphatidylglycerophosphate transport via ABC system (n-C18:0, periplasm)
   ATP [cytosol] + H2O [cytosol] + Phosphatidylglycerophosphate (dioctadecanoyl, n-C18:0) [cytosol] -> ADP [cytosol] + H+ [cytosol] + Phosphate [cytosol] + Phosphatidylglycerophosphate (dioctadecanoyl, n-C18:0) [periplasm]
   Genes: WP_058088208.1 or WP_058089403.1

87. Phosphatidylglycerophosphate transport via ABC system (n-C18:1, periplasm)
   ATP [cytosol] + H2O [cytosol] + Phosphatidylglycerophosphate (dioctadec-11-enoyl, n-C18:1) [cytosol] -> ADP [cytosol] + H+ [cytosol] + Phosphate [cytosol] + Phosphatidylglycerophosphate (dioctadec-11-enoyl, n-C18:1) [periplasm]
   Genes: WP_058088208.1 or WP_058089403.1

88. H+/Propionate symporter (periplasm)
   H+ [periplasm] + Propionate (n-C3:0) [periplasm] -> H+ [cytosol] + Propionate (n-C3:0) [cytosol]

89. L-Prolinylglycine (Pro-Gly) transport via ABC system (periplasm)
   ATP [cytosol] + H2O [cytosol] + L-Prolinylglycine [periplasm] -> ADP [cytosol] + H+ [cytosol] + Phosphate [cytosol] + L-Prolinylglycine [cytosol]

90. L-proline reversible transport via proton symport (periplasm)
   H+ [periplasm] + L-Proline [periplasm] <-> H+ [cytosol] + L-Proline [cytosol]
   Genes: WP_083506311.1

91. Putrescine transport via ABC system (periplasm), EC 3.6.3.31
   ATP [cytosol] + H2O [cytosol] + Putrescine [periplasm] -> ADP [cytosol] + H+ [cytosol] + Phosphate [cytosol] + Putrescine [cytosol]
   Genes: WP_058086828.1

92. D-ribose transport via ABC system (periplasm), EC 3.6.3.17
   ATP [cytosol] + H2O [cytosol] + D-Ribose [periplasm] -> ADP [cytosol] + H+ [cytosol] + Phosphate [cytosol] + D-Ribose [cytosol]
   Genes: WP_058088298.1

93. Sulfite transport via ABC system (periplasm)
   ATP [cytosol] + H2O [cytosol] + Sulfite [periplasm] -> ADP [cytosol] + H+ [cytosol] + Phosphate [cytosol] + Sulfite [cytosol]
   Genes: WP_058086702.1 and WP_058086703.1 and WP_083505833.1 and WP_083505841.1

94. D-tartrate transport via proton symport (3 H) (periplasm)
   3 H+ [periplasm] + D-tartrate [periplasm] -> 3 H+ [cytosol] + D-tartrate [cytosol]

95. Taurine transport via ABC system (periplasm), EC 3.6.3.36
   ATP [cytosol] + H2O [cytosol] + Taurine [periplasm] -> ADP [cytosol] + H+ [cytosol] + Phosphate [cytosol] + Taurine [cytosol]
   Genes: WP_058087440.1 and WP_058087755.1 and WP_058088297.1

96. L-threonine transport via ABC system (periplasm)
   ATP [cytosol] + H2O [cytosol] + L-Threonine [periplasm] -> ADP [cytosol] + H+ [cytosol] + Phosphate [cytosol] + L-Threonine [cytosol]
   Genes: WP_058086401.1 and WP_058086402.1 and WP_058086455.1 and WP_058087798.1 and WP_083505779.1

97. Urea transport via facilitate diffusion (periplasm)
   Urea [periplasm] <-> Urea [cytosol]

98. L-valine transport via ABC system (periplasm)
   ATP [cytosol] + H2O [cytosol] + L-Valine [periplasm] -> ADP [cytosol] + H+ [cytosol] + Phosphate [cytosol] + L-Valine [cytosol]
   Genes: WP_058086401.1 and WP_058086402.1 and WP_058086455.1 and WP_058087798.1 and WP_083505779.1

99. Cadmium (Cd+2) transport out via proton antiport (periplasm)
   Cadmium [cytosol] + H+ [periplasm] + Potassium [periplasm] -> H+ [cytosol] + Potassium [cytosol] + Cadmium [periplasm]
   Genes: (WP_058085855.1 and WP_058085856.1 and WP_058086026.1 and WP_083505682.1) or (WP_058086026.1 and WP_058088886.1 and WP_058088887.1 and WP_058088888.1)

100. Ammonium transport out via K+ antiport (periplasm)
   Potassium [cytosol] + Ammonium [periplasm] -> Ammonium [cytosol] + Potassium [periplasm]
   Genes: WP_058089107.1

101. Cobalt transport out via proton antiporter (periplasm)
   Co2+ [cytosol] + H+ [periplasm] + Potassium [periplasm] -> H+ [cytosol] + Potassium [cytosol] + Co2+ [periplasm]
   Genes: (WP_058085855.1 and WP_058085856.1 and WP_058086026.1 and WP_083505682.1) or (WP_058086026.1 and WP_058088886.1 and WP_058088887.1 and WP_058088888.1)

102. Iron(II) transport out via antiport (periplasm)
   Fe2+ [cytosol] + H+ [periplasm] + Potassium [periplasm] -> H+ [cytosol] + Potassium [cytosol] + Fe2+ [periplasm]
   Genes: (WP_058085855.1 and WP_058085856.1 and WP_058086026.1 and WP_083505682.1) or (WP_058086026.1 and WP_058088886.1 and WP_058088887.1 and WP_058088888.1)

103. Iron (II) transport via ABC system (GTP) (periplasm)
   GTP [cytosol] + H2O [cytosol] + Fe2+ [periplasm] -> Fe2+ [cytosol] + GDP [cytosol] + H+ [cytosol] + Phosphate [cytosol]
   Genes: WP_083505737.1

104. Nickel transport out via antiport (periplasm)
   Nickel [cytosol] + H+ [periplasm] + Potassium [periplasm] -> H+ [cytosol] + Potassium [cytosol] + Nickel [periplasm]
   Genes: (WP_058085855.1 and WP_058085856.1 and WP_058086026.1 and WP_083505682.1) or (WP_058086026.1 and WP_058088886.1 and WP_058088887.1 and WP_058088888.1)

105. Zinc transport out via antiport (periplasm)
   Zinc [cytosol] + H+ [periplasm] + Potassium [periplasm] -> H+ [cytosol] + Potassium [cytosol] + Zinc [periplasm]
   Genes: (WP_058085855.1 and WP_058085856.1 and WP_058086026.1 and WP_083505682.1) or (WP_058086026.1 and WP_058088886.1 and WP_058088887.1 and WP_058088888.1)

106. D-carnitine outward transport (H+ antiport)
   D-Carnitine [periplasm] + H+ [periplasm] <-> D-Carnitine [cytosol] + H+ [cytosol]
   Genes: WP_083506311.1

107. L-carnitine/D-carnitine antiporter (periplasm)
   D-Carnitine [cytosol] + L-Carnitine [periplasm] -> L-Carnitine [cytosol] + D-Carnitine [periplasm]

108. Indole transport via proton symport, irreversible (periplasm)
   H+ [cytosol] + Indole [cytosol] -> H+ [periplasm] + Indole [periplasm]
   Genes: WP_058086434.1 or (WP_058086433.1 and WP_058086434.1) or (WP_058086433.1 and WP_058086434.1 and WP_083506325.1)

109. Indole transport via proton symport, reversible (periplasm)
   H+ [periplasm] + Indole [periplasm] <-> H+ [cytosol] + Indole [cytosol]

110. Succinate transport via proton symport (2 H) (periplasm)
   2 H+ [periplasm] + Succinate [periplasm] -> 2 H+ [cytosol] + Succinate [cytosol]
   Genes: WP_083506155.1

111. Succinate transport out via proton antiport (periplasm)
   Succinate [cytosol] + H+ [periplasm] -> H+ [cytosol] + Succinate [periplasm]